L-tryptophan degradation via kynurenine pathway in Persicimonas caeni

Class: Amino-acid degradation. Proteins placed by automatic annotation (unreviewed entries).

Sub-pathway: L-kynurenine from L-tryptophan
Step 1 of 2: tryptophan 2,3-dioxygenase (EC 1.13.11.11). Genes: kynA (FIV42_18120, A0A4Y6PW69)
  L-tryptophan + O2 = N-formyl-L-kynurenine [RHEA:24536]
